# F1LT58
Organism: Rattus norvegicus (translated from human by orthology)
Identifier: F1LT58

Regulation collected from pathway and interaction resources:
1. A0A0G2JSI8 regulates transcription of F1LT58 [HTRIdb; PMID 20610535]
2. Binding partners, no direction known: A0A8I5Y5L2 [SPIKE; PMID 20936779]; A6HC66 [BioGRID, HINT; PMID 19788888, 18187047]; A6IX67 [HINT, HuRI, IntAct; PMID 35271311, 32296183]; A6JXI1 [HPRD, SPIKE; PMID 10523667, 16713569]; Anp32a [HINT, HPRD, SPIKE; PMID 35271311, 16713569]; Anp32b [HINT, HuRI, IntAct; PMID 35271311, 32296183]; Kpnb1 [HINT, HPRD, IntAct, Lit-BM-17, SPIKE; PMID 10523667, 26496610, 35271311, 16713569]; Nmnat1 [HuRI, SPIKE; PMID 16713569]; Nup50 [HINT, HuRI, IntAct; PMID 33961781, 35271311, 25416956, 32296183]; Relb [CancerCellMap, HPRD, NetPath, SPIKE, Wang; PMID 14743216, 17145710]; Rnmt [HINT, HuRI, IntAct; PMID 33961781, 35271311, 32296183]; Taf9 [HPRD, HuRI, IntAct, Lit-BM-17, SPIKE; PMID 16713569, 32296183]